Organism: Marchantia polymorpha
Source: MapMan bin assignment (MapMan store resource 538)

Genes assigned to this bin (4):
mapoly0033s0122, mapoly0033s0121, mapoly0033s0093, mapoly0033s0123

MapMan bin: Chromatin organisation > post-translational histone modification > PRC1 bifunctional histone ubiquitination and methylation reader complex > core components > modification writer component RING1
Identifier: 12.3.4.1.2
Parent bin: Chromatin organisation > post-translational histone modification > PRC1 bifunctional histone ubiquitination and methylation reader complex > core components
